# Sulfur metabolism - Psychrobacter alimentarius
KEGG pathway pali00920
Organism: Psychrobacter alimentarius (Prokaryotes > Bacteria > other Gammaproteobacteria > Psychrobacter)
Projected from a reference pathway through KEGG orthologs, so not all of it need apply to this organism.
Class: Metabolism > Energy metabolism

Reactions:
* Sulfate <=> Adenylyl sulfate. ATP + Sulfate <=> Diphosphate + Adenylyl sulfate (R00529, EC 2.7.7.4). Catalysed by sulfate adenylyltransferase: A3K91_1386.
* 3'-Phosphoadenylyl sulfate => Sulfite. Thioredoxin + 3'-Phosphoadenylyl sulfate <=> Thioredoxin disulfide + Sulfite + Adenosine 3',5'-bisphosphate (R02021, EC 1.8.4.8). Catalysed by phosphoadenosine phosphosulfate reductase: A3K91_1389.
* Sulfite <=> Hydrogen sulfide. Hydrogen sulfide + 3 NADP+ + 3 H2O <=> Sulfite + 3 NADPH + 3 H+ (R00858, EC 1.8.1.2). Catalysed by sulfite reductase (NADPH) hemoprotein beta-component: A3K91_1387.
* 3-(Methylthio)propanoyl-CoA => 3-(Methylthio)acryloyl-CoA. 3-(Methylthio)propanoyl-CoA + Acceptor <=> 3-(Methylthio)acryloyl-CoA + Reduced acceptor (R11130, EC 1.3.99.41). Catalysed by 3-(methylsulfanyl)propanoyl-CoA dehydrogenase: A3K91_1450, A3K91_0178, A3K91_1451.
* L-Serine => O-Acetyl-L-serine. L-Serine + Acetyl-CoA <=> O-Acetyl-L-serine + CoA (R00586, EC 2.3.1.30). Catalysed by serine O-acetyltransferase: A3K91_1181.
* O-Succinyl-L-homoserine + Hydrogen sulfide => Succinate + L-Homocysteine. O-Succinyl-L-homoserine + Hydrogen sulfide <=> L-Homocysteine + Succinate (R01288, EC 2.5.1.-). Catalysed by O-succinylhomoserine sulfhydrylase: A3K91_1776.
* L-Homoserine => O-Succinyl-L-homoserine. Succinyl-CoA + L-Homoserine <=> CoA + O-Succinyl-L-homoserine (R01777, EC 2.3.1.46). Catalysed by homoserine O-acetyltransferase/O-succinyltransferase: A3K91_0472.

Other genes on the map:
* A3K91_1383: sulfate ABC transporter substrate-binding protein [K02048]
* A3K91_1384: Sulfate and thiosulfate binding protein CysP [K23163]
* A3K91_1382: Sulfate transport system permease protein CysT [K02046]
* A3K91_1381: Sulfate transport system permease protein CysW [K02047]
* A3K91_1380: ABC sulfate/thiosulfate transporter, ATPase subunit CysA [K02045; EC 7.3.2.3]
